Organism: Shouchella clausii DSM 8716, genome GCF_002250115.1 (Bacilli); 1 of 1 orthologous groups of one pathway present.

- Eda, 2-keto-3-deoxy-6-phosphogluconate aldolase (COG0800; EC 4.1.2.14): BC8716_RS03730 (WP_094423996.1, 222 aa), BC8716_RS12160 (WP_094426030.1, 211 aa)
  2-dehydro-3-deoxy-6-phospho-D-gluconate = D-glyceraldehyde 3-phosphate + pyruvate

Pathway or system: Entner-Doudoroff pathway.
